Antigen processing and presentation - Sturnira hondurensis
KEGG pathway shon04612
Organism: Sturnira hondurensis (Eukaryotes > Animals > Mammals > Chiroptera)
Derived from the reference map by orthology, which does not show that the pathway is active here.
Class: Organismal Systems > Immune system

[Interactions and regulation (reference wiring, genes placed by orthology)]
IFNG activates PSME1/PSME2/PSME3.
TNF activates PSME1/PSME2/PSME3.
TAPBP binds 118974354 [MHC1] group (118974354 [MHC1], 118974356 [MHC1], 118974594 [MHC1], 118974887 [MHC1], 118976536 [MHC1], 118977201 [MHC1], 118977214 [MHC1], 118977705 [MHC1], 118978534 [MHC1], 118978541 [MHC1], 118978542 [MHC1], 118979575 [MHC1], 118980727 [MHC1], 118980772 [MHC1], 118981397 [MHC1], 118981398 [MHC1], 118981399 [MHC1], 118981513 [MHC1], 118981536 [MHC1], 118981733 [MHC1], 118981759 [MHC1], 118982113 [MHC1], 118982708 [MHC1], 118982813 [MHC1], 118982835 [MHC1], 118982863 [MHC1], 118983746 [MHC1], 118983999 [MHC1], 118984161 [MHC1], 118984919 [MHC1], 118984920 [MHC1], 118986505 [MHC1], 118986617 [MHC1], 118986866 [MHC1], 118987037 [MHC1], 118987155 [MHC1], 118987156 [MHC1], 118991392 [MHC1], 118991570 [MHC1], 118992170 [MHC1], 118992194 [MHC1], 118992220 [MHC1], 118993317 [MHC1], 118994399 [MHC1], 118995180 [MHC1], 118996659 [MHC1], 118996962 [MHC1], 118997317 [MHC1], 118997319 [MHC1], 118997469 [MHC1], 118999075 [MHC1], 118999079 [MHC1], 118999080 [MHC1], 118999324 [MHC1], 118999599 [MHC1], 119000606 [MHC1], 119001579 [MHC1], 119001581 [MHC1], 119002099 [MHC1], 119002841 [MHC1], 119003007 [MHC1], 119004008 [MHC1]) and TAP1/TAP2.
118974354 [MHC1] group changes state to 118974354 [MHC1] group.
118974354 [MHC1] group activates 118995118 [TRAV] and KIR3DL3/119002417 [KLRC1].
CD8A/CD8B binds 118974354 [MHC1] group.
LGMN activates CD74.
CD74 changes state to CD74.
CTSB/CTSV/118993677 [CTSL] activates CD74.
118981330 [MHC2] group (118981330 [MHC2], 118981732 [MHC2], 118982809 [MHC2], 118984928 [MHC2], 118991469 [MHC2], 118991472 [MHC2], 118991540 [MHC2], 118991542 [MHC2], 118999033 [MHC2], 118999034 [MHC2], 118999036 [MHC2], 118999037 [MHC2], 118999195 [MHC2]) activates CD74.
CD4 binds 118981330 [MHC2] group.
118981330 [MHC2] group activates 118995118 [TRAV].
CIITA activates RFXANK/RFXAP, CREB1 and NFYA/NFYB/NFYC.
118981330 [MHC2] group changes state to 118981330 [MHC2] group.

[Genes]
CTSB (118984315): cathepsin B isoform X1 [K01363; EC 3.4.22.1]
118993677: cathepsin L [K01365; EC 3.4.22.15]
CTSV (118993699): cathepsin L [K01365; EC 3.4.22.15]
LGMN (118976626): legumain [K01369; EC 3.4.22.34]
TNF (118987585): tumor necrosis factor isoform X1 [K03156]
HSPA8 (118981493): heat shock cognate 71 kDa protein [K03283]
118987561: heat shock 70 kDa protein 1 [K03283]
118987562: heat shock 70 kDa protein 1-like [K03283]
HSP90AA1 (118976656): heat shock protein HSP 90-alpha [K04079]
HSP90AB1 (118992148): heat shock protein HSP 90-beta [K04079]
IFNG (118989641): interferon gamma [K04687]
TAP1 (118991465): antigen peptide transporter 1 isoform X1 [K05653; EC 7.4.2.14]
TAP2 (118991466): antigen peptide transporter 2 [K05654; EC 7.4.2.14]
CREB1 (118985184): cyclic AMP-responsive element-binding protein 1 isoform X1 [K05870]
CD4 (119002350): T-cell surface glycoprotein CD4 [K06454]
CD8A (118982002): T-cell surface glycoprotein CD8 alpha chain [K06458]
CD8B (118981992): T-cell surface glycoprotein CD8 beta chain [K06459]
CD74 (118986151): CD74 antigen [K06505]
119002417: natural killer cells antigen CD94-like [K06541]
PSME1 (118980872): proteasome activator complex subunit 1 [K06696]
PSME2 (118980892): proteasome activator complex subunit 2 isoform X1 [K06697]
PSME3 (118978204): proteasome activator complex subunit 3 [K06698]
118974354: patr class I histocompatibility antigen, A-126 alpha chain-like isoform X1 [K06751]
118974356: HLA class I histocompatibility antigen, alpha chain E-like [K06751]
118974594: popy Class I histocompatibility antigen, A-1 alpha chain-like [K06751]
118974887: patr class I histocompatibility antigen, A-2 alpha chain-like [K06751]
118976536: HLA class I histocompatibility antigen, alpha chain G-like [K06751]
118977201: saoe class I histocompatibility antigen, A alpha chain-like [K06751]
118977214: patr class I histocompatibility antigen, alpha chain E-like [K06751]
118977705: HLA class I histocompatibility antigen, alpha chain F-like [K06751]
118978534: class I histocompatibility antigen, Gogo-B*0101 alpha chain-like [K06751]
118978541: HLA class I histocompatibility antigen, alpha chain G-like [K06751]
118978542: patr class I histocompatibility antigen, A-126 alpha chain-like isoform X1 [K06751]
118979575: LOW QUALITY PROTEIN: saoe class I histocompatibility antigen, A alpha chain-like [K06751]
118980727: H-2 class I histocompatibility antigen, Q9 alpha chain-like [K06751]
118980772: patr class I histocompatibility antigen, A-126 alpha chain-like [K06751]
118981397: saoe class I histocompatibility antigen, A alpha chain-like [K06751]
118981398: LOW QUALITY PROTEIN: patr class I histocompatibility antigen, A-126 alpha chain-like [K06751]
118981399: HLA class I histocompatibility antigen, alpha chain F-like [K06751]
118981513: H-2 class I histocompatibility antigen, alpha chain-like [K06751]
118981536: HLA class I histocompatibility antigen, alpha chain G-like isoform X1 [K06751]
118981733: popy Class I histocompatibility antigen, A-1 alpha chain-like isoform X1 [K06751]
118981759: patr class I histocompatibility antigen, A-126 alpha chain-like [K06751]
118982113: patr class I histocompatibility antigen, A-2 alpha chain-like isoform X1 [K06751]
118982708: popy class I histocompatibility antigen, alpha chain E-like isoform X1 [K06751]
118982813: patr class I histocompatibility antigen, A-2 alpha chain-like [K06751]
118982835: BOLA class I histocompatibility antigen, alpha chain BL3-7-like [K06751]
118982863: class I histocompatibility antigen, Gogo-B*0201 alpha chain-like [K06751]
118983746: BOLA class I histocompatibility antigen, alpha chain BL3-7-like [K06751]
118983999: saoe class I histocompatibility antigen, A alpha chain-like isoform X1 [K06751]
118984161: LOW QUALITY PROTEIN: patr class I histocompatibility antigen, A-2 alpha chain-like [K06751]
118984919: patr class I histocompatibility antigen, A-108 alpha chain-like [K06751]
118984920: LOW QUALITY PROTEIN: patr class I histocompatibility antigen, A-108 alpha chain-like [K06751]
118986505: patr class I histocompatibility antigen, B-2 alpha chain-like [K06751]
118986617: patr class I histocompatibility antigen, B-2 alpha chain-like [K06751]
118986866: popy Class I histocompatibility antigen, A-1 alpha chain-like isoform X1 [K06751]
118987037: patr class I histocompatibility antigen, A-2 alpha chain-like [K06751]
118987155: patr class I histocompatibility antigen, A-2 alpha chain-like [K06751]
118987156: saoe class I histocompatibility antigen, A alpha chain-like [K06751]
118991392: LOW QUALITY PROTEIN: patr class I histocompatibility antigen, A-2 alpha chain-like [K06751]
118991570: class I histocompatibility antigen, Gogo-C*0202 alpha chain-like isoform X1 [K06751]
118992170: class I histocompatibility antigen, Gogo-C*0202 alpha chain-like [K06751]
118992194: patr class I histocompatibility antigen, A-2 alpha chain-like [K06751]
118992220: patr class I histocompatibility antigen, A-126 alpha chain-like [K06751]
118993317: popy Class I histocompatibility antigen, A-1 alpha chain-like isoform X1 [K06751]
118994399: popy Class I histocompatibility antigen, A-1 alpha chain-like [K06751]
118995180: HLA class I histocompatibility antigen, alpha chain E-like [K06751]
118996659: class I histocompatibility antigen, Gogo-B*0102 alpha chain-like isoform X1 [K06751]
118996962: LOW QUALITY PROTEIN: patr class I histocompatibility antigen, A-126 alpha chain-like [K06751]
118997317: LOW QUALITY PROTEIN: patr class I histocompatibility antigen, A-126 alpha chain-like [K06751]
118997319: patr class I histocompatibility antigen, A-126 alpha chain-like [K06751]
118997469: HLA class I histocompatibility antigen, alpha chain F-like [K06751]
118999075: HLA class I histocompatibility antigen, alpha chain G-like [K06751]
118999079: patr class I histocompatibility antigen, A-126 alpha chain-like isoform X1 [K06751]
118999080: HLA class I histocompatibility antigen, alpha chain F-like isoform X1 [K06751]
118999324: patr class I histocompatibility antigen, A-126 alpha chain-like [K06751]
118999599: HLA class I histocompatibility antigen, alpha chain G-like [K06751]
119000606: saoe class I histocompatibility antigen, A alpha chain-like [K06751]
119001579: saoe class I histocompatibility antigen, A alpha chain-like [K06751]
119001581: patr class I histocompatibility antigen, A-2 alpha chain-like [K06751]
119002099: HLA class I histocompatibility antigen, B alpha chain-like [K06751]
119002841: class I histocompatibility antigen, Gogo-C*0202 alpha chain-like [K06751]
119003007: uncharacterized protein LOC119003007 [K06751]
119004008: patr class I histocompatibility antigen, A-2 alpha chain-like isoform X1 [K06751]
118981330: LOW QUALITY PROTEIN: HLA class II histocompatibility antigen, DP alpha 1 chain-like [K06752]
118981732: LOW QUALITY PROTEIN: HLA class II histocompatibility antigen, DP alpha 1 chain-like [K06752]
118982809: LOW QUALITY PROTEIN: RLA class II histocompatibility antigen, DP alpha-1 chain-like [K06752]
118984928: LOW QUALITY PROTEIN: RLA class II histocompatibility antigen, DP alpha-1 chain-like [K06752]
118991469: HLA class II histocompatibility antigen, DM beta chain isoform X1 [K06752]
118991472: HLA class II histocompatibility antigen, DM alpha chain isoform X1 [K06752]
118991540: LOW QUALITY PROTEIN: HLA class II histocompatibility antigen, DO beta chain-like [K06752]
118991542: uncharacterized protein LOC118991542 [K06752]
118999033: DLA class II histocompatibility antigen, DR-1 beta chain-like isoform X1 [K06752]
118999034: HLA class II histocompatibility antigen, DR alpha chain [K06752]
118999036: SLA class II histocompatibility antigen, DQ haplotype D alpha chain-like [K06752]
118999037: boLa class II histocompatibility antigen, DQB*0101 beta chain-like isoform X1 [K06752]
118999195: H-2 class II histocompatibility antigen, I-E beta chain-like [K06752]
KIR3DL3 (118983319): killer cell immunoglobulin-like receptor 3DL [K07980]
CANX (118995091): calnexin [K08054]
B2M (118992572): beta-2-microglobulin [K08055]
PDIA3 (118992559): protein disulfide-isomerase A3 [K08056; EC 5.3.4.1]
CALR (118984114): calreticulin [K08057]
TAPBP (118991490): tapasin isoform X1 [K08058]
IFI30 (118975023): interferon, gamma-inducible protein 30 [K08059]
CIITA (119002940): MHC class II transactivator isoform X1 [K08060; EC 2.7.11.1]
RFXANK (118975208): regulatory factor X-associated ankyrin-containing protein [K08062]
RFXAP (118994861): regulatory factor X-associated protein [K08063]
NFYA (118991130): nuclear transcription factor Y, alpha [K08064]
NFYB (119002218): nuclear transcription Y subunit beta [K08065]
NFYC (118977683): nuclear transcription factor Y, gamma [K08066]
HSPA4 (118990091): heat shock 70kDa protein 4 [K09489]
118974595: endoplasmic reticulum chaperone BiP [K09490; EC 5.6.1.10]
HSPA5 (118980120): endoplasmic reticulum chaperone BiP [K09490; EC 5.6.1.10]
118995118: uncharacterized protein LOC118995118 [K10784]
HSPA2 (118976723): heat shock-related 70 kDa protein 2 [K26598]
TAPBPL (119002197): tapasin-related protein [K28445]
